Teichoic acid biosynthesis - Croceicoccus marinus
KEGG pathway cman00552
Organism: Croceicoccus marinus (Prokaryotes > Bacteria > Alphaproteobacteria > Croceicoccus)
Projected from a reference pathway through KEGG orthologs, so not all of it need apply to this organism.
Class: Metabolism > Glycan biosynthesis and metabolism

Teichoic acids (TAs) are a class of cell surface glycopolymers found in the cell wall of Gram-positive bacteria. They are anionic polymers consisting of glycerol phosphate (GroP) or ribitol phosphate (RboP) repeat units linked by phosphodiester bonds. There are two types of teichoic acids: wall teichoic acid (WTA), which is attached to peptidoglycan by a disaccharide linkage unit, and lipoteichoic acid (LTA), which is attached to the plasma membrane by the Glc-DAG anchor. The repat units of both WTA and LTA may further be modified by glycosyl residues and/or D-alanine esters, generating structural variations.

## Reactions
di-trans,poly-cis-Undecaprenyl diphosphate => di-trans,poly-cis-Undecaprenyl phosphate. di-trans,poly-cis-Undecaprenyl diphosphate + H2O <=> di-trans,poly-cis-Undecaprenyl phosphate + Orthophosphate (R05627, EC 3.6.1.27). Catalysed by undecaprenyl-diphosphatase: A9D14_08785.
